Pinene, camphor and geraniol degradation - Winogradskyella sp. PG-2
KEGG pathway win00907
Organism: Winogradskyella sp. PG-2 (Prokaryotes > Bacteria > Bacteroidota > Winogradskyella)
The steps and any description are KEGG's general ones. This genome's genes are matched to them by orthology.
Class: Metabolism > Metabolism of terpenoids and polyketides

Reactions:
- 3-Hydroxy-3-(4-methylpent-3-en-1-yl)glutaryl-CoA => 7-Methyl-3-oxo-6-octenoyl-CoA. 3-Hydroxy-3-(4-methylpent-3-en-1-yl)glutaryl-CoA <=> 7-Methyl-3-oxo-6-octenoyl-CoA + Acetate (R08090, EC 4.1.3.4). Catalysed by hydroxymethylglutaryl-CoA lyase: WPG_0062.
- 7-Methyl-3-oxo-6-octenoyl-CoA => 5-Methylhex-4-enoyl-CoA. 7-Methyl-3-oxo-6-octenoyl-CoA + CoA <=> 5-Methylhex-4-enoyl-CoA + Acetyl-CoA (R08091, EC 2.3.1.16). Catalysed by acetyl-CoA acyltransferase: WPG_2558.
- 5-Methyl-3-oxo-4-hexenoyl-CoA => 3-Methylcrotonyl-CoA. 5-Methyl-3-oxo-4-hexenoyl-CoA + CoA <=> 3-Methylcrotonyl-CoA + Acetyl-CoA (R08095, EC 2.3.1.16). Catalysed by acetyl-CoA acyltransferase: WPG_2558.
